Organism: Jeotgalibaca dankookensis EX-07, genome GCF_002005405.1 (Bacilli); 11 of 18 orthologous groups of one pathway present.

- GlpA, Glycerol-3-phosphate dehydrogenase (COG0578; EC 1.1.5.3): BW727_RS06910 (WP_062468511.1, 611 aa)
- GpsA, Glycerol-3-phosphate dehydrogenase (COG0240; EC 1.1.1.94): BW727_RS00135 (WP_062468192.1, 345 aa), BW727_RS06965 (WP_062470315.1, 355 aa), BW727_RS09545 (WP_062467757.1, 363 aa)
- DAK1, Dihydroxyacetone kinase (COG2376; EC 2.7.1.29;EC 2.7.1.121): BW727_RS09640 (WP_062469739.1, 329 aa), BW727_RS09645 (WP_062469736.1, 193 aa)
- GldA, Glycerol dehydrogenase (COG0371; EC 1.1.1.6): BW727_RS05005 (WP_062470112.1, 364 aa), BW727_RS07610 (WP_062469941.1, 367 aa), BW727_RS09635 (WP_062469742.1, 379 aa)
- PksG, 3-hydroxy-3-methylglutaryl CoA synthase (COG3425; EC 2.3.3.10): BW727_RS06650 (WP_062468598.1, 389 aa)
- HMG1, Hydroxymethylglutaryl-CoA reductase (COG1257; EC 1.1.1.34): BW727_RS06640 (WP_077795800.1, 435 aa)
- ERG12, Mevalonate kinase (COG1577; EC 2.7.1.36): BW727_RS06310 (WP_062468766.1, 316 aa), BW727_RS06320 (WP_062468760.1, 361 aa)
- MVD1, Mevalonate pyrophosphate decarboxylase (COG3407; EC 4.1.1.33): BW727_RS06315 (WP_062468763.1, 335 aa)
- LldD, Isopentenyl-diphosphate delta-isomerase (COG1304; EC 5.3.3.2): BW727_RS06325 (WP_062468757.1, 353 aa), BW727_RS08275 (WP_062471508.1, 370 aa)
- IspA, Geranylgeranyl pyrophosphate synthase (COG0142; EC 2.5.1.10): BW727_RS04530 (WP_062471767.1, 304 aa), BW727_RS08790 (WP_062472207.1, 326 aa), BW727_RS09560 (WP_062467754.1, 328 aa)
- IspE, 4-diphosphocytidyl-2-C-methyl-D-erythritol 2-phosphate synthase (COG1947; EC 2.7.1.148): BW727_RS07450 (WP_062470887.1, 284 aa)
Not found in this genome: ERG8 (COG3890), Idi (COG1443), Dxr (COG0743), IspD (COG1211), IspF (COG0245), IspG (COG0821), IspH (COG0761)

Pathway or system: Isoprenoid biosynthesis.
